A KEGG organism pathway
Organism: Sulfurisphaera javensis (Prokaryotes > Archaea > Thermoproteota > Sulfurisphaera)
Projected from a reference pathway through KEGG orthologs, so not all of it need apply to this organism.
Only part of this genome's gene assignments is listed here.

Reactions
  D-Glucose 1-phosphate => dTDP-glucose. dTTP + D-Glucose 1-phosphate <=> Diphosphate + dTDP-glucose (R02328, EC 2.7.7.24). Catalysed by glucose-1-phosphate thymidylyltransferase: SJAV_05280; UDP-N-acetylglucosamine diphosphorylase / glucose-1-phosphate thymidylyltransferase / UDP-N-acetylgalactosamine diphosphorylase / glucosamine-1-phosphate N-acetyltransferase / galactosamine-1-phosphate N-acetyltransferase: spn (SJAV_14560).

The pathway described above: Acarbose and validamycin biosynthesis - Sulfurisphaera javensis
KEGG pathway sjv00525
Class: Metabolism > Biosynthesis of other secondary metabolites
